Uracil degradation via oxidative pathway in Nonomuraea wenchangensis

Class: Pyrimidine metabolism. Proteins placed by automatic annotation (unreviewed entries).

Sub-pathway: malonate and urea from uracil
Step 2 of 3: barbiturase (EC 3.5.2.1). Genes: SAMN05421811_105194 (A0A1I0IU02)
  barbiturate + H2O = 3-oxo-3-ureidopropanoate [RHEA:18653]
